Glycerolipid metabolism - Variovorax boronicumulans
KEGG pathway vbo00561
Organism: Variovorax boronicumulans (Prokaryotes > Bacteria > Betaproteobacteria > Variovorax)
Genes are placed on KEGG's reference pathway by orthology. The organism may not use every step.
Class: Metabolism > Lipid metabolism

Acylglycerol degradation (module M00098, partly present):
Step 1: Triacylglycerol => 1,2-Diacyl-sn-glycerol. Triacylglycerol + H2O <=> 1,2-Diacyl-sn-glycerol + Fatty acid (R02250, EC 3.1.1.3). Catalysed by triacylglycerol lipase: CKY39_01095.
Step 2: 1,2-Diacyl-sn-glycerol => 1-Acylglycerol. 1,2-Diacyl-sn-glycerol + H2O <=> 1-Acylglycerol + Fatty acid (R02687, EC 3.1.1.3). Catalysed by triacylglycerol lipase: CKY39_01095.
Step 3: 1-Acylglycerol => Glycerol. Reaction R01351. No gene is listed for this step.

Further reactions:
* 1-Acyl-sn-glycerol 3-phosphate => Phosphatidate. Phosphatidate + CoA <=> 1-Acyl-sn-glycerol 3-phosphate + Acyl-CoA (R02241, EC 2.3.1.51). Catalysed by 1-acyl-sn-glycerol-3-phosphate acyltransferase: CKY39_28235, CKY39_29440.
* 1,2-Diacyl-sn-glycerol => Triacylglycerol. Triacylglycerol + CoA <=> 1,2-Diacyl-sn-glycerol + Acyl-CoA (R02251, EC 2.3.1.20). Catalysed by wax synthase / diacylglycerol O-acyltransferase: CKY39_27075, CKY39_29715.
* Glycerol => sn-Glycerol 3-phosphate. ATP + Glycerol <=> ADP + sn-Glycerol 3-phosphate (R00847, EC 2.7.1.30). Catalysed by glycerol kinase: glpK (CKY39_13385).
* Acyl phosphate + sn-Glycerol 3-phosphate => 1-Acyl-sn-glycerol 3-phosphate. Acyl phosphate + sn-Glycerol 3-phosphate <=> 1-Acyl-sn-glycerol 3-phosphate + Orthophosphate (R12241, EC 2.3.1.275). Catalysed by acyl phosphate:glycerol-3-phosphate acyltransferase: CKY39_24690.
* 1,2-Diacyl-sn-glycerol => Phosphatidate. ATP + 1,2-Diacyl-sn-glycerol <=> ADP + Phosphatidate (R02240, EC 2.7.1.107). Catalysed by diacylglycerol kinase (ATP): CKY39_19130.
* 1,2-Diacyl-sn-glycerol => 3-D-Glucosyl-1,2-diacylglycerol. UDP-glucose + 1,2-Diacyl-sn-glycerol <=> UDP + 3-D-Glucosyl-1,2-diacylglycerol (R02689, EC 2.4.1.315). Catalysed by processive 1,2-diacylglycerol beta-glucosyltransferase: CKY39_30815.
* 3-D-Glucosyl-1,2-diacylglycerol => Diglucosyldiacylglycerol. 3-D-Glucosyl-1,2-diacylglycerol + UDP-glucose <=> Diglucosyldiacylglycerol + UDP (R04377, EC 2.4.1.315). Catalysed by processive 1,2-diacylglycerol beta-glucosyltransferase: CKY39_30815.
* D-Glyceraldehyde <=> D-Glycerate. D-Glyceraldehyde + NAD+ + H2O <=> D-Glycerate + NADH + H+ (R01752, EC 1.2.1.3). Catalysed by aldehyde dehydrogenase (NAD+): CKY39_08950, CKY39_11215, CKY39_19255.
* Acyl-[acyl-carrier protein] => Acyl phosphate. Acyl-[acyl-carrier protein] + Orthophosphate <=> Acyl phosphate + Acyl-carrier protein (R12240, EC 2.3.1.274). Catalysed by phosphate acyltransferase: CKY39_25835.
